Entner-Doudoroff pathway in Pseudooceanicola albus

Class: Carbohydrate metabolism. Proteins placed by automatic annotation (unreviewed entries).

Member: phosphogluconate dehydratase (EC 4.2.1.12). Genes: edd (GR170_03715, A0A6L7G081)
  6-phospho-D-gluconate = 2-dehydro-3-deoxy-6-phospho-D-gluconate + H2O [RHEA:17277]
